Autophagy - other - Ogataea parapolymorpha
KEGG pathway opa04136
Organism: Ogataea parapolymorpha (Eukaryotes > Fungi > Ascomycetes > Pichiomycetes)
The steps and any description are KEGG's general ones. This genome's genes are matched to them by orthology.
Class: Cellular Processes > Transport and catabolism

Autophagy is a degradative pathway for the removal of cytoplasmic materials in eukaryotic cells, and is characterized by the formation of a double-membrane structure called the autophagosome, either in a housekeeping capacity or during stress and senescence. The process of autophagy could be divided into several stages: induction, vesicle nucleation, elongation and closure, and fusion and digestion. Most essential autophagic machineries are conserved throughout eukaryotes (see map04140 for animals and map04138 for fungi). This map is for other eukaryotes including plants and protists, where autophagy related genes (ATGs) play similar roles in the life cycle. However, autophagy has been relatively less studied in lower eukaryotes.

Interactions and regulation (reference wiring, genes placed by orthology):
- Key: -> activation, -| inhibition, => induced expression, =| repressed expression, --- binding, -+- dissociation, ..> indirect effect, -/- lost interaction, ... state change.
- HPODL_00261 [RAPTOR] --- HPODL_00013 [MTOR]
- HPODL_00013 [MTOR] --- HPODL_04064 [MLST8]
- the complex of HPODL_00261 [RAPTOR] + HPODL_00013 [MTOR] + HPODL_04064 [MLST8] -| the complex of HPODL_04379 [ULK2] + HPODL_03959 [ATG13] + HPODL_05134 [ATG11] + HPODL_00271 [ATG101] (phosphorylation)
- the complex of HPODL_00261 [RAPTOR] + HPODL_00013 [MTOR] + HPODL_04064 [MLST8] -> HPODL_03505 [IGBP1]
- HPODL_03505 [IGBP1] -> HPODL_04772 [PPP2C]
- HPODL_04772 [PPP2C] -| the complex of HPODL_04379 [ULK2] + HPODL_03959 [ATG13] + HPODL_05134 [ATG11] + HPODL_00271 [ATG101] (dephosphorylation)
- HPODL_04379 [ULK2] -> HPODL_03959 [ATG13]
- HPODL_03959 [ATG13] --- HPODL_00271 [ATG101]; HPODL_05134 [ATG11]
- HPODL_05134 [ATG11] --- HPODL_00271 [ATG101]
- HPODL_03612 [PIK3C3] -> 1-Phosphatidyl-D-myo-inositol (phosphorylation)
- HPODL_05255 [ATG10L] -> HPODL_01112 [ATG12]
- HPODL_03429 [ATG5] --- HPODL_01112 [ATG12]
- the complex of HPODL_01112 [ATG12] + HPODL_03429 [ATG5] -> HPODL_03718 [GABARAP] (indirect effect)
- the complex of HPODL_01112 [ATG12] + HPODL_03429 [ATG5] -> HPODL_01803 [ATG3]
- HPODL_01803 [ATG3] -> HPODL_03718 [GABARAP]
- HPODL_04394 [ATG4] -> HPODL_03718 [GABARAP]
- HPODL_04394 [ATG4] -| the complex of HPODL_03718 [GABARAP] + Phosphatidylethanolamine
- HPODL_03851 [ATG7] -> HPODL_01112 [ATG12]; HPODL_03718 [GABARAP]

Genes:
- HPODL_00261: Subunit of TORC1, a rapamycin-sensitive complex involved in growth control [K07204]
- HPODL_00013: Serine/threonine-protein kinase TOR2 [K07203; EC 2.7.11.1]
- HPODL_04064: Target of rapamycin complex subunit LST8 [K08266]
- HPODL_04379: Serine/threonine-protein kinase ATG1 [K08269; EC 2.7.11.1]
- HPODL_03959: Autophagy-related protein 13 [K08331]
- HPODL_00271: hypothetical protein [K19730]
- HPODL_05134: Autophagy-related protein 11 [K08330]
- HPODL_03505: Essential protein involved in the TOR signaling pathway [K17606]
- HPODL_04772: Serine/threonine-protein phosphatase PP2A-2 catalytic subunit [K04382; EC 3.1.3.16]
- HPODL_03149: Autophagy-related protein 9 [K17907]
- HPODL_03060: Autophagy-related protein 2 [K17906]
- HPODL_01040: Autophagy-related protein 21 [K17908]
- HPODL_04964: Autophagy-related protein 18 [K17908]
- HPODL_04150: Subunit of phosphatidylinositol (PtdIns) 3-kinase complexes I and II [K08334]
- HPODL_03612: Phosphatidylinositol 3-kinase responsible for the synthesis of phosphatidylinositol 3-phosphate [K00914; EC 2.7.1.137]
- HPODL_03479: Myristoylated serine/threonine protein kinase involved in vacuolar protein sorting [K08333; EC 2.7.11.1]
- HPODL_01112: Ubiquitin-like protein ATG12 [K08336]
- HPODL_03429: Autophagy protein 5 [K08339]
- HPODL_03851: Ubiquitin-like modifier-activating enzyme ATG7 [K08337]
- HPODL_05255: Ubiquitin-like-conjugating enzyme ATG10 [K17888]
- HPODL_01803: Autophagy-related protein 3 [K08343]
- HPODL_03718: Autophagy-related protein 8 [K08341]
- HPODL_04394: cysteine protease ATG4 [K08342; EC 3.4.22.-]
